phosphopantothenate biosynthesis I

Organism: Triticum urartu
Source: WheataCyc enzyme list, placed on PMN pathways by enzyme name (computationally predicted pathway/genome database)

Identifier: PANTO-PWY
Synonyms: vitamin B5 biosynthesis
Pathway class: Phosphopantothenate Biosynthesis
Linked pathways: β-alanine -> β Alanine Biosynthesis; (R)-4'-phosphopantothenate -> coenzyme A biosynthesis I (prokaryotic); L-valine -> L-valine biosynthesis; (R)-4'-phosphopantothenate -> coenzyme A biosynthesis I (prokaryotic); 3-methyl-2-oxobutanoate -> L-valine biosynthesis
Evidence in the reference record: experimental

Summary (from the reference record of this pathway):
Pantothenate (vitamin B5) is the universal precursor for the synthesis of the 4'-phosphopantetheine moiety of coenzyme A and acyl carrier protein. Only plants and microorganisms can synthesize pantothenate de novo. In contrast to the bacterial biosynthesis of pantothenate (phosphopantothenate biosynthesis I), plant pathways for pantothenate formation are incomplete. Feeding studies in Pisum sativum leaf discs support the existence of a similar biosynthesis pathway of pantothenate via pantoate: when fed with [14C]valine, the radiolabel was incorporated into α-oxoisovalerate, oxopantoate and pantoate. A number of enzymes involved in pantothenate biosynthesis have recently been studied in Arabidopsis through complementation experiments using E.coli pantothenate biosynthetic mutants [PMID 14675432]. The origin of plant β-alanine is uncertain but appears to be different from that of bacteria which synthesize it from L-aspartate. Instead plants seem to produce β-alanine from a variety of other sources, like polyamines, uracil and propionate (see β-alanine biosynthesis II).

Reactions in order:
1. a 5,10-methylenetetrahydrofolate + 3-methyl-2-oxobutanoate + H2O => 2-dehydropantoate + a tetrahydrofolate (EC 2.1.2.11; 3-CH3-2-OXOBUTANOATE-OH-CH3-XFER-RXN)
   enzyme: 3-methyl-2-oxobutanoate hydroxymethyltransferase, encoded by TuG1812G0300001729.01
2. 2-dehydropantoate + NADPH + H+ => (R)-pantoate + NADP+ (EC 1.1.1.169; 2-DEHYDROPANTOATE-REDUCT-RXN)
   no enzyme is linked to this step in the database
3. β-alanine + (R)-pantoate + ATP => H+ + (R)-pantothenate + diphosphate + AMP (EC 6.3.2.1; PANTOATE-BETA-ALANINE-LIG-RXN)
   enzyme: pantothenate synthetase, encoded by TuG1812S0001989300.01, TuG1812G0400003883.01
4. (R)-pantothenate + ATP => H+ + (R)-4'-phosphopantothenate + ADP (EC 2.7.1.33; PANTOTHENATE-KIN-RXN)
   enzyme: pantothenate kinase, encoded by TuG1812G0500003459.01, TuG1812G0700001777.01

Genes (5): TuG1812G0300001729.01, TuG1812S0001989300.01, TuG1812G0400003883.01, TuG1812G0500003459.01, TuG1812G0700001777.01
